Organism: Calamus simplicifolius
Source: MapMan bin assignment (PLAZA 5.0)

Genes assigned to this bin (1):
- CALSI_Maker00005364

MapMan bin: Protein translocation > nucleus > nucleocytoplasmic transport > nuclear pore complex (NPC) > outer ring > scaffold nucleoporin (ELYS)
Identifier: 23.5.1.1.1.10
Parent bin: Protein translocation > nucleus > nucleocytoplasmic transport > nuclear pore complex (NPC) > outer ring
